pyrimidine deoxyribonucleotide phosphorylation

Organism: Ricinus communis
Source: CastorbeanCyc enzyme list, placed on PMN pathways by enzyme name (computationally predicted pathway/genome database)

Reaction steps:
1. ATP + dCMP => ADP + dCDP (EC 2.7.4.25, 2.7.4.14, 2.7.4.13; RXN-7913)
   enzyme: dCMP kinase, encoded by 30074.T000015, 29709.T000049
2. ATP + dCDP => ADP + dCTP (EC 2.7.4.6; DCDPKIN-RXN)
   no enzyme is linked to this step in the database
3. ATP + dTMP => ADP + dTDP (EC 2.7.4.12, 2.7.4.13, 2.7.4.9; DTMPKI-RXN)
   enzyme: dTMP kinase, encoded by 58141.T000001, 30190.T000214, 29889.T000124
4. ATP + dTDP => ADP + dTTP (EC 2.7.4.6; DTDPKIN-RXN)
   no enzyme is linked to this step in the database

Genes (5): 30074.T000015, 29709.T000049, 58141.T000001, 30190.T000214, 29889.T000124

Identifier: PWY-7197
Pathway class: Metabolic Clusters; Pyrimidine Nucleotide Salvage
Part of: superpathway of pyrimidine deoxyribonucleoside salvage
Evidence in the reference record: experimental

Summary (from the reference record of this pathway):
General Background Deoxyribonucleotides are synthesised de novo at the diphosphate level through reduction of the 2’-hydroxyl group of the corresponding ribonucleotides (see pyrimidine deoxyribonucleotides de novo biosynthesis I). This reduction is mediated by the key enzyme ribonucleoside-diphosphate reductase. The de novo synthesis of ribonucleotides is very expensive, and organisms have adapted to salvage potential precursors from their environment. Since nucleotides can not be imported into the cell due to the negative charge of the phosphate groups, salvage is limited to free bases and nucleosides. Salvage is very important for many types of organisms and cells. It has been shown that in quiescent or terminally differentiated mammalian cells, resting in the G0 phase, ribonucleotide reductase is not produced due to a block during transcription and the cells rely on salvage for deoxyribonucleotides for DNA repair [PMID 3044582, 1696835]. Similarly, the salvage pathway is the sole provider of deoxyribonucleotides to be used in DNA repair or mitochondrial DNA replication in G1 cells. Studies with the plant Arabidopsis thaliana showed that uracil salvage is necessary for early development [PMID 19563437] and that uridine salvage plays a crucial role in photoassimilate allocation and partioning [PMID 21828290]. The deoxyribonucleosides enter through the cell membrane by facilitated diffusion via a low affinity, high capacity, non-concentrative nucleoside carrier protein with a wide specificity, possessed by almost all animal cells [PMID 3048401]. The next step in the salvage pathway is the phosphorylation of the nucleosides to monophosphates. Once phosphorylation occurs, the nucleotides are trapped intracellularly due to their negative charge. About This Pathway As shown in the pathway pyrimidine deoxyribonucleosides salvage, the deoxyribonucleosides are imported into the cell and phosphorylated by deoxyribonucleoside kinases at the 5' position. The monophosphates are then phosphorylated further to form the triphosphates that are required for DNA synthesis, as described in this pathway. dTMP is phosphorylated to the diphosphate form by a specific dTMP kinase (EC 2.7.4.9), while dCMP is phosphorylated in eukaryotes by the bifunctional UMP/CMP kinase (EC 2.7.4.14) and in prokaryotes by a dedicated (d)CMP kinase (EC 2.7.4.25). Both diphosphates, dUDP and dCDP, are phosphorylated to the triphosphate forms by the broad-substrate range nucleoside-diphosphate kinase (EC 2.7.4.6).
